Glycolysis in Burkholderia puraquae

Class: Carbohydrate degradation. Proteins placed by automatic annotation (unreviewed entries).

Sub-pathway: D-glyceraldehyde 3-phosphate and glycerone phosphate from D-glucose
Step 2 of 4: glucose-6-phosphate isomerase (EC 5.3.1.9). Genes: pgi (B7G54_12970, A0A1X1PIR2)
  alpha-D-glucose 6-phosphate = beta-D-fructose 6-phosphate [RHEA:11816]
Step 4 of 4: fructose-bisphosphate aldolase (EC 4.1.2.13). Genes: B7G54_36275 (A0A1X1P5Q0), B7G54_09085 (A0A1X1PLE7)
  beta-D-fructose 1,6-bisphosphate = D-glyceraldehyde 3-phosphate + dihydroxyacetone phosphate [RHEA:14729]

Sub-pathway: D-glyceraldehyde 3-phosphate from glycerone phosphate
Step 1 of 1: triose-phosphate isomerase (EC 5.3.1.1). Genes: tpiA (B7G54_28345, A0A1X1PA91)
  D-glyceraldehyde 3-phosphate = dihydroxyacetone phosphate [RHEA:18585]

Sub-pathway: pyruvate from D-glyceraldehyde 3-phosphate
Step 2 of 5: phosphoglycerate kinase (EC 2.7.2.3). Genes: pgk (B7G54_36265, A0A1X1P5N2)
  (2R)-3-phosphoglycerate + ATP = (2R)-3-phospho-glyceroyl phosphate + ADP [RHEA:14801]
Step 3 of 5: phosphoglycerate mutase (2,3-diphosphoglycerate-dependent) (EC 5.4.2.11); phosphoglycerate mutase (2,3-diphosphoglycerate-independent) (EC 5.4.2.12). Genes: gpmA (B7G54_28790, A0A1X1P9P5)
  (2R)-2-phosphoglycerate = (2R)-3-phosphoglycerate [RHEA:15901]
Step 4 of 5: phosphopyruvate hydratase (EC 4.2.1.11). Genes: eno (B7G54_11755, A0A1X1PIA0)
  (2R)-2-phosphoglycerate = phosphoenolpyruvate + H2O [RHEA:10164]
Step 5 of 5: pyruvate kinase (EC 2.7.1.40). Genes: B7G54_36270 (A0A1X1P5N1)
  pyruvate + ATP = phosphoenolpyruvate + ADP + H(+) [RHEA:18157]
